O-Antigen nucleotide sugar biosynthesis - Ciconia boyciana (Oriental stork)
KEGG pathway cboy00541
Organism: Ciconia boyciana (Oriental stork) (Eukaryotes > Animals > Birds > other Neoaves)
Genes are placed on KEGG's reference pathway by orthology. The organism may not use every step.
Only part of this genome's gene assignments is listed here.
Class: Metabolism > Glycan biosynthesis and metabolism

## CMP-Neu5Ac/Neu5Gc biosynthesis, animals, UDP-GlcNAc => CMP-Neu5Ac => CMP-Neu5Gc (module M00955, complete in this genome)
(1) UDP-N-acetyl-alpha-D-glucosamine => N-Acetyl-D-mannosamine. UDP-N-acetyl-alpha-D-glucosamine + H2O <=> N-Acetyl-D-mannosamine + UDP (R00414, EC 3.2.1.183). Catalysed by bifunctional UDP-N-acetylglucosamine 2-epimerase / N-acetylmannosamine kinase: GNE (140651029).
(2) N-Acetyl-D-mannosamine => N-Acetyl-D-mannosamine 6-phosphate. ATP + N-Acetyl-D-mannosamine <=> ADP + N-Acetyl-D-mannosamine 6-phosphate (R02705, EC 2.7.1.60). Catalysed by bifunctional UDP-N-acetylglucosamine 2-epimerase / N-acetylmannosamine kinase: GNE.
(3) N-Acetyl-D-mannosamine 6-phosphate <=> N-Acetylneuraminate 9-phosphate. N-Acetylneuraminate 9-phosphate + Orthophosphate <=> N-Acetyl-D-mannosamine 6-phosphate + Phosphoenolpyruvate + H2O (R04435, EC 2.5.1.56, 2.5.1.57). Catalysed by sialic acid synthase: NANS (140651032).
(4) N-Acetylneuraminate 9-phosphate => N-Acetylneuraminate. N-Acetylneuraminate 9-phosphate + H2O <=> N-Acetylneuraminate + Orthophosphate (R01805, EC 3.1.3.29). Catalysed by N-acylneuraminate-9-phosphatase: NANP (140649416).
(5) N-Acetylneuraminate <=> CMP-N-acetylneuraminate. CTP + N-Acetylneuraminate <=> Diphosphate + CMP-N-acetylneuraminate (R01117, EC 2.7.7.43). Catalysed by N-acylneuraminate/3-deoxy-D-glycero-D-galacto-nononate cytidylyltransferase: CMAS (140657732).
(6) CMP-N-acetylneuraminate => CMP-N-glycoloylneuraminate. Reaction R01115.

## GDP-L-Fuc biosynthesis, GDP-Man => GDP-L-Fuc (module M01016, complete in this genome)
(1) GDP-mannose => GDP-4-dehydro-6-deoxy-D-mannose. GDP-mannose <=> GDP-4-dehydro-6-deoxy-D-mannose + H2O (R00888, EC 4.2.1.47). Catalysed by GDPmannose 4,6-dehydratase: GMDS (140647951).
(2) GDP-4-dehydro-6-deoxy-D-mannose => GDP-L-fucose. GDP-L-fucose + NADP+ <=> GDP-4-dehydro-6-deoxy-D-mannose + NADPH + H+ (R05692, EC 1.1.1.271). Catalysed by GDP-L-fucose synthase: GFUS (140647319).

## Further reactions
* UDP-glucose => UDP-glucuronate. UDP-glucose + H2O + 2 NAD+ <=> UDP-glucuronate + 2 NADH + 2 H+ (R00286, EC 1.1.1.22). Catalysed by UDPglucose 6-dehydrogenase: UGDH (140652223).
* dTDP-glucose => dTDP-4-oxo-6-deoxy-D-glucose. dTDP-glucose <=> dTDP-4-oxo-6-deoxy-D-glucose + H2O (R06513, EC 4.2.1.46). Catalysed by dTDP-glucose 4,6-dehydratase: TGDS (140646302).
* D-Mannose 6-phosphate => 3-Deoxy-D-glycero-D-galacto-non-2-ulopyranosonate 9-phosphate. Phosphoenolpyruvate + D-Mannose 6-phosphate + H2O <=> 3-Deoxy-D-glycero-D-galacto-non-2-ulopyranosonate 9-phosphate + Orthophosphate (R11439, EC 2.5.1.132). Catalysed by sialic acid synthase: NANS.
* 3-Deoxy-D-glycero-D-galacto-non-2-ulopyranosonate => CMP-3-deoxy-D-glycero-D-galacto-non-2-ulopyranosonate. CTP + 3-Deoxy-D-glycero-D-galacto-non-2-ulopyranosonate <=> Diphosphate + CMP-3-deoxy-D-glycero-D-galacto-non-2-ulopyranosonate (R11441, EC 2.7.7.92). Catalysed by N-acylneuraminate/3-deoxy-D-glycero-D-galacto-nononate cytidylyltransferase: CMAS.
* D-Mannose 1-phosphate <=> GDP-mannose. GTP + D-Mannose 1-phosphate <=> Diphosphate + GDP-mannose (R00885, EC 2.7.7.13). Catalysed by mannose-1-phosphate guanylyltransferase: GMPPA (140657582), GMPPB (140658268).
* N-Glycoloyl-neuraminate <=> CMP-N-glycoloylneuraminate. CTP + N-Glycoloyl-neuraminate <=> Diphosphate + CMP-N-glycoloylneuraminate (R04215, EC 2.7.7.43). Catalysed by N-acylneuraminate/3-deoxy-D-glycero-D-galacto-nononate cytidylyltransferase: CMAS.
* Ferricytochrome b5 => Ferrocytochrome b5. NADH + 2 Ferricytochrome b5 <=> NAD+ + 2 Ferrocytochrome b5 + H+ (R00100, EC 1.6.2.2). Catalysed by cytochrome-b5 reductase: CYB5R4 (140648911), CYB5R2 (140653359), CYB5R5 (140654523), CYB5R3 (140657943).
* N-Acetylneuraminate => N-Acetyl-D-mannosamine. N-Acetylneuraminate <=> N-Acetyl-D-mannosamine + Pyruvate (R01811, EC 4.1.3.3). Catalysed by N-acetylneuraminate lyase: NPL (140654848).
* D-Glucose 1-phosphate <=> UDP-glucose. UTP + D-Glucose 1-phosphate <=> Diphosphate + UDP-glucose (R00289, EC 2.7.7.9). Catalysed by UTP--glucose-1-phosphate uridylyltransferase: UGP2 (140649726).
* N-Acetyl-alpha-D-glucosamine 1-phosphate => UDP-N-acetyl-alpha-D-glucosamine. UTP + N-Acetyl-alpha-D-glucosamine 1-phosphate <=> Diphosphate + UDP-N-acetyl-alpha-D-glucosamine (R00416, EC 2.7.7.23). Catalysed by UDP-N-acetylglucosamine/UDP-N-acetylgalactosamine diphosphorylase: UAP1 (140654501), UAP1L1 (140661242).

## Modules complete in this genome
* CMP-Neu5Ac/Neu5Gc biosynthesis, animals, UDP-GlcNAc => CMP-Neu5Ac => CMP-Neu5Gc (M00955)
* GDP-L-Fuc biosynthesis, GDP-Man => GDP-L-Fuc (M01016)
